Organism: Staphylococcus rostri. Proteins placed by automatic annotation (unreviewed entries).

Sub-pathway: sirohydrochlorin from precorrin-2
Step 1 of 1: precorrin-2 dehydrogenase (EC 1.3.1.76). Genes: CD122_02740 (A0A2K3YU15)
  precorrin-2 + NAD(+) = sirohydrochlorin + NADH + 2 H(+) [RHEA:15613]

Pathway: siroheme biosynthesis (porphyrin-containing compound metabolism) in Staphylococcus rostri.
